Purine catabolism in Corynebacterium phoceense DSM 100570
Subsystem of AGORA2 Corynebacterium phoceense DSM 100570, a genome-scale metabolic model of Corynebacterium phoceense DSM 100570, version 2.01. It holds 9 reactions and 8 genes.

- Adenosine + H2O + H+ -> Inosine + Ammonium in the cytosol. Adenosine Deaminase (EC 3.5.4.4), encoded by BN9444_RS06045.
- Inosine + phosphate <-> Hypoxanthine + alpha-D-Ribose 1-phosphate in the cytosol. Purine-Nucleoside Phosphorylase (Inosine) (EC 2.4.2.1, 2.4.2.15), encoded by deoD [BN9444_RS02110].
- Deoxyinosine + phosphate <-> 2-Deoxy-D-ribose 1-phosphate + Hypoxanthine in the cytosol. Purine-Nucleoside Phosphorylase (Deoxyinosine) (EC 2.4.2.1, 2.4.2.4), encoded by deoD [BN9444_RS02110].
- 2-deoxyadenosine + phosphate <-> 2-Deoxy-D-ribose 1-phosphate + Adenine in the cytosol. Purine-Nucleoside Phosphorylase (Deoxyadenosine) (EC 2.4.2.1), encoded by deoD [BN9444_RS02110].
- Deoxyguanosine + phosphate <-> 2-Deoxy-D-ribose 1-phosphate + Guanine in the cytosol. Purine-Nucleoside Phosphorylase (Deoxyguanosine) (EC 2.4.2.1, 2.4.2.4), encoded by deoD [BN9444_RS02110].
- Guanosine + phosphate <-> Guanine + alpha-D-Ribose 1-phosphate in the cytosol. Purine-Nucleoside Phosphorylase (Guanosine) (EC 2.4.2.1, 2.4.2.15), encoded by deoD [BN9444_RS02110].
- H2O + IMP -> Inosine + phosphate in the cytosol. 5-Nucleotidase (IMP) (EC 3.1.3.5, 3.1.3.99), encoded by (BN9444_RS09365 or BN9444_RS01750) or (BN9444_RS02390 or BN9444_RS06535).
- 5-Phospho-alpha-D-ribose 1-diphosphate + Xanthine -> Diphosphate + Xanthosine 5-phosphate in the cytosol. xanthine phosphoribosyltransferase (EC 2.4.2.22, 2.4.2.8), encoded by BN9444_RS03365.
- GTP + H2O -> GMP + H+ + Diphosphate in the cytosol. Guanosine 5-Triphosphate Pyrophosphohydrolase (EC 3.6.1.19), encoded by BN9444_RS06500.